Organism: Secale cereale
Source: MapMan bin assignment (PLAZA 5.0)

Component SGF11 (1):
GWHGASIY003059

Component UBP22 (1):
GWHGASIY011512

Component SUS1/ENY2 (1):
GWHGASIY017277

MapMan bin: RNA biosynthesis > RNA polymerase II-dependent transcription > transcription co-activation > SAGA complex > DUB histone deubiquitinating module
Identifier: 15.3.4.3.2
Parent bin: RNA biosynthesis > RNA polymerase II-dependent transcription > transcription co-activation > SAGA complex
Child terms with annotated genes: RNA biosynthesis > RNA polymerase II-dependent transcription > transcription co-activation > SAGA complex > DUB histone deubiquitinating module > component SGF11 (1); RNA biosynthesis > RNA polymerase II-dependent transcription > transcription co-activation > SAGA complex > DUB histone deubiquitinating module > component UBP22 (1); RNA biosynthesis > RNA polymerase II-dependent transcription > transcription co-activation > SAGA complex > DUB histone deubiquitinating module > component SUS1/ENY2 (1)
